# Acarbose and validamycin biosynthesis - Methanospirillum hungatei
KEGG pathway mhu00525
Organism: Methanospirillum hungatei (Prokaryotes > Archaea > Methanobacteriota > Methanospirillum)
Derived from the reference map by orthology, which does not show that the pathway is active here.
Class: Metabolism > Biosynthesis of other secondary metabolites

[Reactions]
  D-Glucose 1-phosphate => dTDP-glucose. dTTP + D-Glucose 1-phosphate <=> Diphosphate + dTDP-glucose (R02328, EC 2.7.7.24). Catalysed by glucose-1-phosphate thymidylyltransferase: Mhun_2854, Mhun_3075, Mhun_3107; UDP-N-acetylglucosamine diphosphorylase / glucose-1-phosphate thymidylyltransferase / UDP-N-acetylgalactosamine diphosphorylase / glucosamine-1-phosphate N-acetyltransferase / galactosamine-1-phosphate N-acetyltransferase: Mhun_2853.
  dTDP-glucose => dTDP-4-oxo-6-deoxy-D-glucose. dTDP-glucose <=> dTDP-4-oxo-6-deoxy-D-glucose + H2O (R06513, EC 4.2.1.46). Catalysed by dTDP-glucose 4,6-dehydratase: Mhun_3072, Mhun_3100.
